A KEGG organism pathway
Organism: Oryza glaberrima (African rice) (Eukaryotes > Plants > Monocots > Grass family)
Derived from the reference map by orthology, which does not show that the pathway is active here.

## Interactions and regulation (reference wiring, genes placed by orthology)
- 127754449 [TRPO3]/127786350 [TRPO3] binds 127782800 [CPSF6_7]/127783993 [CPSF6_7].
- 127782800 [CPSF6_7]/127783993 [CPSF6_7] binds 127754449 [TRPO3]/127786350 [TRPO3].
- 127771268 [RAN]/127775023 [RAN]/127777345 [RAN] binds 127766684 [XPO1].

## Genes
- 127756820: uncharacterized protein LOC127756820 isoform X1 [K22544; EC 3.1.5.-]
- 127769583: peptidyl-prolyl cis-trans isomerase Pin1-like [K09578; EC 5.2.1.8]
- 127770963: peptidyl-prolyl cis-trans isomerase Pin1-like [K09578; EC 5.2.1.8]
- 127761321: chromatin structure-remodeling complex protein BSH [K11648]
- 127782800: uncharacterized protein LOC127782800 [K14398]
- 127783993: uncharacterized protein LOC127783993 [K14398]
- 127754449: transportin MOS14 [K15436]
- 127786350: transportin MOS14 [K15436]
- 127764608: probable histone acetyltransferase HAC-like 1 [K04498; EC 2.3.1.48]
- 127777462: probable histone acetyltransferase HAC-like 2 isoform X1 [K04498; EC 2.3.1.48]
- 127778443: probable histone acetyltransferase HAC-like 3 isoform X1 [K04498; EC 2.3.1.48]
- 127752961: histone acetyltransferase GCN5 [K06062; EC 2.3.1.48]
- 127754241: cyclin-T1-3 [K15188]
- 127757071: cyclin-T1-4 [K15188]
- 127762362: cyclin-T1-2 [K15188]
- 127764364: cyclin-T1-1 [K15188]
- 127779066: transcription elongation factor SPT4 homolog 1-like [K15171]
- 127776599: putative transcription elongation factor SPT5 homolog 1 [K15172]
- 127766684: protein EXPORTIN 1A-like [K14290]
- 127771268: GTP-binding nuclear protein Ran-1 [K07936]
- 127775023: GTP-binding nuclear protein Ran-2 [K07936]
- 127777345: GTP-binding nuclear protein Ran-3 [K07936]
- 127763149: protein ELC-like [K12183]
- 127764324: vacuolar protein sorting-associated protein 20 homolog 2-like [K12195]
- 127753853: vacuolar protein sorting-associated protein 32 homolog 2-like isoform X1 [K12194]
- 127756200: vacuolar protein sorting-associated protein 32 homolog 2-like [K12194]
- 127777130: vacuolar protein sorting-associated protein 32 homolog 2-like [K12194]
- 127779681: vacuolar protein sorting-associated protein 32 homolog 1-like [K12194]
- 127784315: vacuolar protein sorting-associated protein 32 homolog 2-like [K12194]
- 127762322: vacuolar-sorting protein BRO1-like [K12200]
- 127786192: vacuolar-sorting protein BRO1 [K12200]
- 127777644: protein SUPPRESSOR OF K(+) TRANSPORT GROWTH DEFECT 1 [K12196]

Name of this pathway: Viral life cycle - HIV-1 - Oryza glaberrima (African rice)
KEGG pathway ogl03250
Class: Genetic Information Processing > Information processing in viruses
